Polyketide sugar unit biosynthesis - Vibrio ostreae
KEGG pathway vos00523
Organism: Vibrio ostreae (Prokaryotes > Bacteria > other Gammaproteobacteria > Vibrio)
Genes are placed on KEGG's reference pathway by orthology. The organism may not use every step.
Only part of this genome's gene assignments is listed here.
Class: Metabolism > Metabolism of terpenoids and polyketides

dTDP-L-Rha biosynthesis, Glc-1P => dTDP-L-Rha (module M00793, partly present)
(1) D-Glucose 1-phosphate => dTDP-glucose. dTTP + D-Glucose 1-phosphate <=> Diphosphate + dTDP-glucose (R02328, EC 2.7.7.24). Catalysed by glucose-1-phosphate thymidylyltransferase: rfbA (KNV97_17865).
(2) dTDP-glucose => dTDP-4-oxo-6-deoxy-D-glucose. dTDP-glucose <=> dTDP-4-oxo-6-deoxy-D-glucose + H2O (R06513, EC 4.2.1.46). Catalysed by dTDP-glucose 4,6-dehydratase: rfbB (KNV97_17870).
(3) dTDP-4-oxo-6-deoxy-D-glucose => dTDP-4-dehydro-beta-L-rhamnose. Reaction R06514.
(4) dTDP-4-dehydro-beta-L-rhamnose => dTDP-L-rhamnose. Reaction R02777.
